One subsystem of EMBL GEMs Afipia broomeae ATCC 49717, a genome-scale metabolic model of Afipia broomeae ATCC 49717: 15 reactions and 11 genes.
The model file names no subsystems; reactions are grouped by the subsystem or pathway that their identifiers have in BiGG, VMH, KEGG or MetaCyc, so a group may be only a fragment of its pathway.

- 2-Amino-4-hydroxy-6-(erythro-1,2,3-trihydroxypropyl)dihydropteridine triphosphate + 3 H2O -> Dihydroneopterin + 2 H+ + 3 Phosphate in the cytosol. Alkaline phosphatase  Dihydroneopterin (EC 3.1.3.1), encoded by WP_041713424.1.
- Glycolaldehyde + H2O + NAD+ -> Glycolate + 2 H+ + NADH in the cytosol. Glycolaldehyde dehydrogenase (EC 1.2.1.21), encoded by WP_085947396.1.
- ATP + 2 Amino 4 hydroxy 6 hydroxymethyl 7 8 dihydropteridine -> AMP + H+ + 2 Amino 4 hydroxy 6 hydroxymethyl 7 8 dihydropteridine diphosphate in the cytosol. 2-amino-4-hydroxy-6-hydroxymethyldihydropteridine diphosphokinase, encoded by WP_006019805.1.
- 4-Aminobenzoate + 2 Amino 4 hydroxy 6 hydroxymethyl 7 8 dihydropteridine diphosphate -> Dihydropteroate + Diphosphate in the cytosol. Dihydropteroate synthase (EC 2.5.1.15), encoded by WP_006019805.1 or WP_006019807.1.
- 5,10-Methylenetetrahydrofolate + NADP+ <-> 5,10-Methenyltetrahydrofolate + NADPH in the cytosol. Methylenetetrahydrofolate dehydrogenase (NADP) (EC 1.5.1.5), encoded by WP_006023415.1.
- H2O + 5,10-Methenyltetrahydrofolate <-> 10-Formyltetrahydrofolate + H+ in the cytosol. Methenyltetrahydrofolate cyclohydrolase (EC 3.5.4.9), encoded by WP_006023415.1.
- 10-Formyltetrahydrofolate + H2O -> Formate + H+ + 5,6,7,8-Tetrahydrofolate in the cytosol. Formyltetrahydrofolate deformylase (EC 3.5.1.10), encoded by WP_006021561.1.
- H2O + 5,10-Methenyltetrahydrofolate -> 5-Formyltetrahydrofolate + H+ in the cytosol. Tetrahydrofolate aminomethyltransferase (EC 2.1.2.10), encoded by WP_006020866.1.
- 5-Formyltetrahydrofolate + ATP -> ADP + 5,10-Methenyltetrahydrofolate + Phosphate in the cytosol. 5 formethyltetrahydrofolate cyclo ligase (EC 6.3.3.2), encoded by WP_006022284.1.
- 5-Formyltetrahydrofolate + L-Glutamate + H+ -> 5,6,7,8-Tetrahydrofolate + N-Formyl-L-glutamate in the cytosol. 5-Formyltetrahydrofolate (EC 2.1.2.5), no gene assigned.
- 5,10-Methylenetetrahydrofolate + NAD+ -> 5,10-Methenyltetrahydrofolate + NADH in the cytosol. Methylenetetrahydrofolate dehydrogenase  NAD (EC 1.5.1.15), encoded by WP_006022459.1.
- 2 H+ + 5,10-Methylenetetrahydrofolate + NADH -> 5-Methyltetrahydrofolate + NAD+ in the cytosol. 5,10-methylenetetrahydrofolate reductase (NADH) (EC 1.5.1.20), encoded by WP_006022755.1.
- H+ + 5,10-Methylenetetrahydrofolate + NADH -> 5-Methyltetrahydrofolate + NAD+ in the cytosol. 5,10-methylenetetrahydrofolate reductase (NADH) (EC 1.5.1.20), encoded by WP_006022755.1.
- 7,8-Dihydrofolate + NADP+ <-> NADPH + Folate in the cytosol. Dihydrofolate reductase, encoded by WP_006021673.1.
- NADPH + Folate -> 7,8-Dihydrofolate + NADP+ in the cytosol. Folate reductase (EC 1.5.1.3), encoded by WP_006021673.1.

Subsystem: Folate Metabolism